Organism: Atopobium oral taxon 416 W9116, genome GCF_018128285.1 (Actinomycetota); 5 of 7 orthologous groups of one pathway present.

- PncA, Ureidoacrylate amidohydrolase (COG1335; EC 3.5.1.110): J4859_RS08980 (WP_212329183.1, 184 aa)
  (1) (Z)-3-ureidoacrylate + H2O + H(+) = (Z)-3-aminoacrylate + NH4(+) + CO2. (2) (Z)-2-methylureidoacrylate + H2O + H(+) = (Z)-2-methylaminoacrylate + NH4(+) + CO2
- RidA, Enamine deaminase RidA (COG0251; EC 3.5.99.10): J4859_RS05075 (WP_212333640.1, 127 aa), J4859_RS08745 (WP_212329109.1, 126 aa)
  (1) 2-iminobutanoate + H2O = 2-oxobutanoate + NH4(+). (2) 2-iminopropanoate + H2O = pyruvate + NH4(+)
- NfnB, Malonic semialdehyde reductase (COG0778; EC 1.1.1.298): J4859_RS04485 (WP_212333268.1, 176 aa), J4859_RS06120 (WP_212334248.1, 172 aa), J4859_RS10560 (WP_212329695.1, 288 aa), J4859_RS13140 (WP_212330424.1, 169 aa)
  3-hydroxypropanoate + NADP(+) = 3-oxopropanoate + NADPH + H(+)
- RutF, NADH-flavin reductase (COG1853; EC 1.5.1.42): J4859_RS01335 (WP_212332088.1, 98 aa), J4859_RS06920 (WP_212334578.1, 175 aa), J4859_RS14625 (WP_212331035.1, 171 aa)
  FMNH2 + NAD(+) = FMN + NADH + 2 H(+)
- UraA, Xanthine/uracil permease (COG2233): J4859_RS04185 (WP_212333118.1, 466 aa)
Not found in this genome: SsuD (COG2141), YdfG (COG4221)

Pathway or system: Pyrimidine degradation.
